Pathway: Insect hormone biosynthesis - Poecilia latipinna (sailfin molly)
KEGG pathway plai00981
Organism: Poecilia latipinna (sailfin molly) (Eukaryotes > Animals > Fishes > other Teleostei)
Genes are placed on KEGG's reference pathway by orthology. The organism may not use every step.
Class: Metabolism > Metabolism of terpenoids and polyketides

[Reactions]
  2-trans,6-trans-Farnesal => Farnesoic acid. 2-trans,6-trans-Farnesal + NAD+ + H2O <=> Farnesoic acid + NADH + H+ (R08146, EC 1.2.1.3). Catalysed by aldehyde dehydrogenase (NAD+): 106935123, 106936651, aldh16a1 (106952989).
  Cholesterol => 7-Dehydrocholesterol. Cholesterol + Oxygen + NADH + H+ <=> 7-Dehydrocholesterol + NAD+ + 2 H2O (R11007, EC 1.14.19.21). Catalysed by cholesterol 7-desaturase: 106937655.
  Cholesterol => 7-Dehydrocholesterol. Cholesterol + Oxygen + NADPH + H+ <=> 7-Dehydrocholesterol + NADP+ + 2 H2O (R11008, EC 1.14.19.21). Catalysed by cholesterol 7-desaturase: 106937655.
